# Photosynthesis > photophosphorylation > cytochrome b6/f complex

Organism: Coffea canephora
Source: MapMan bin assignment (PLAZA 5.0)

Photosynthesis > photophosphorylation > cytochrome b6/f complex > Rieske iron-sulfur component PetC (1):
Cc05_g05920

Photosynthesis > photophosphorylation > cytochrome b6/f complex > component PetM/VII (1):
Cc02_g18220

Photosynthesis > photophosphorylation > cytochrome b6/f complex > assembly (9):
- Cc07_g19080
- Cc07_g01330
- Cc04_g06110
- Cc07_g19620
- Cc11_g13930
- Cc02_g17920
- Cc10_g10330
- Cc05_g12670
- Cc01_g15140

Identifier: 1.1.2
Parent bin: Photosynthesis > photophosphorylation
Child terms with annotated genes: Photosynthesis > photophosphorylation > cytochrome b6/f complex > Rieske iron-sulfur component PetC (1); Photosynthesis > photophosphorylation > cytochrome b6/f complex > component PetM/VII (1); Photosynthesis > photophosphorylation > cytochrome b6/f complex > assembly (9)
